RNA biosynthesis > DNA-dependent RNA polymerase complexes > RNA polymerase II complex > subunit NRPB11
Lotus japonicus, MapMan bin assignment (MapMan store resource 543)

Identifier: 15.1.2.8
Parent bin: RNA biosynthesis > DNA-dependent RNA polymerase complexes > RNA polymerase II complex

Genes assigned to this bin (1):
- lotjagi3g1v0550300
